Carbon fixation pathways in prokaryotes - Arsenophonus apicola ArsBeeUS
KEGG pathway aet00720
Organism: Arsenophonus apicola ArsBeeUS (Prokaryotes > Bacteria > Enterobacteria > Arsenophonus)
Genes are placed on KEGG's reference pathway by orthology. The organism may not use every step.
Only part of this genome's gene assignments is listed here.
Class: Metabolism > Energy metabolism

## Phosphate acetyltransferase-acetate kinase pathway, acetyl-CoA => acetate (module M00579, complete in this genome)
Step 1: Acetyl-CoA <=> Acetyl phosphate. Acetyl-CoA + Orthophosphate <=> CoA + Acetyl phosphate (R00230, EC 2.3.1.8). Catalysed by phosphate acetyltransferase: pta (LDL57_04900).
Step 2: Acetyl phosphate <=> Acetate. ATP + Acetate <=> ADP + Acetyl phosphate (R00315, EC 2.7.2.1). Catalysed by acetate kinase: LDL57_04905.

## Reductive citrate cycle (Arnon-Buchanan cycle) (module M00173, partly present)
Step 1: Acetyl-CoA => Pyruvate. 2 Reduced ferredoxin + Acetyl-CoA + CO2 + 2 H+ <=> 2 Oxidized ferredoxin + Pyruvate + CoA (R01196, EC 1.2.7.1). Catalysed by pyruvate-ferredoxin/flavodoxin oxidoreductase: nifJ (LDL57_04655). Alternatively: Pyruvate + CoA + Oxidized flavodoxin <=> Acetyl-CoA + CO2 + Reduced flavodoxin (R10866, EC 1.2.8.1). Catalysed by pyruvate-ferredoxin/flavodoxin oxidoreductase: nifJ.
Step 2: Pyruvate => Phosphoenolpyruvate. ATP + Pyruvate + H2O <=> AMP + Phosphoenolpyruvate + Orthophosphate (R00199, EC 2.7.9.2). Catalysed by pyruvate, water dikinase: ppsA (LDL57_07290).
Step 3: Phosphoenolpyruvate => Oxaloacetate. Orthophosphate + Oxaloacetate <=> H2O + Phosphoenolpyruvate + CO2 (R00345, EC 4.1.1.31). Catalysed by phosphoenolpyruvate carboxylase: ppc (LDL57_15185).
Step 4: Oxaloacetate => (S)-Malate. (S)-Malate + NAD+ <=> Oxaloacetate + NADH + H+ (R00342, EC 1.1.1.37). Catalysed by malate dehydrogenase: mdh (LDL57_01285).
Step 5: (S)-Malate <=> Fumarate. (S)-Malate <=> Fumarate + H2O (R01082, EC 4.2.1.2). Catalysed by fumarate hydratase, class II: fumC (LDL57_07885).
Step 6: Fumarate <=> Succinate. Quinone + Succinate <=> Hydroquinone + Fumarate (R02164, EC 1.3.5.1). Catalysed by succinate dehydrogenase flavoprotein subunit: sdhA (LDL57_10635); succinate dehydrogenase iron-sulfur subunit: LDL57_10630; succinate dehydrogenase cytochrome b subunit: sdhC (LDL57_10645); succinate dehydrogenase membrane anchor subunit: sdhD (LDL57_10640); succinate dehydrogenase flavoprotein subunit: frdA (LDL57_14140); succinate dehydrogenase iron-sulfur subunit: LDL57_14145; succinate dehydrogenase subunit C: frdC (LDL57_14150); succinate dehydrogenase subunit D: frdD (LDL57_14155).
Step 7: Succinate => Succinyl-CoA. ATP + Succinate + CoA <=> ADP + Orthophosphate + Succinyl-CoA (R00405, EC 6.2.1.5). Catalysed by succinyl-CoA synthetase alpha subunit: sucD (LDL57_10610); succinyl-CoA synthetase beta subunit: sucC (LDL57_10615).
Step 8: Succinyl-CoA => 2-Oxoglutarate. Reaction R01197.
Step 9: 2-Oxoglutarate => Isocitrate. Isocitrate + NADP+ <=> 2-Oxoglutarate + CO2 + NADPH + H+ (R00267, EC 1.1.1.42). Catalysed by isocitrate dehydrogenase: icd (LDL57_06150).
Step 10: Isocitrate => cis-Aconitate. Reaction R01900.
Step 11: cis-Aconitate => Citrate. Reaction R01325.
Step 12: Citrate => (3S)-Citryl-CoA. Reaction R01322.
Step 13: (3S)-Citryl-CoA => Oxaloacetate + Acetyl-CoA. Reaction R00354.

## Further reactions
* Acetyl-CoA => Malonyl-CoA. ATP + Acetyl-CoA + HCO3- <=> ADP + Orthophosphate + Malonyl-CoA (R00742, EC 6.4.1.2). Catalysed by acetyl-CoA carboxylase, biotin carboxylase subunit: accC (LDL57_14020); acetyl-CoA carboxylase carboxyl transferase subunit alpha: accA (LDL57_03585); acetyl-CoA carboxylase carboxyl transferase subunit beta: accD (LDL57_04815); acetyl-CoA carboxylase biotin carboxyl carrier protein: accB (LDL57_14015).
* 10-Formyltetrahydrofolate => 5,10-Methenyltetrahydrofolate. 5,10-Methenyltetrahydrofolate + H2O <=> 10-Formyltetrahydrofolate + H+ (R01655, EC 3.5.4.9). Catalysed by methylenetetrahydrofolate dehydrogenase (NADP+) / methenyltetrahydrofolate cyclohydrolase: folD (LDL57_12445).
* 5,10-Methenyltetrahydrofolate => 5,10-Methylenetetrahydrofolate. 5,10-Methylenetetrahydrofolate + NADP+ <=> 5,10-Methenyltetrahydrofolate + NADPH (R01220, EC 1.5.1.5). Catalysed by methylenetetrahydrofolate dehydrogenase (NADP+) / methenyltetrahydrofolate cyclohydrolase: folD.
* Acetate => Acetyl-CoA. ATP + Acetate + CoA <=> AMP + Diphosphate + Acetyl-CoA (R00235, EC 6.2.1.1). Catalysed by acetyl-CoA synthetase: acs (LDL57_00155).

## Modules complete in this genome
* Phosphate acetyltransferase-acetate kinase pathway, acetyl-CoA => acetate (M00579)
